Hypericibacter-adhaerens (paromita98/RECONSTRUCTION-OF-GENOME-SCALE-METABOLIC-MODEL): THRBIOSYN-GS
Organism: Hypericibacter adhaerens
7 reactions and 5 genes.

reaction | equation | compartment | EC | gene rule | PMID
ATP:L-aspartate 4-phosphotransferase | ATP + L-Aspartate <-> ADP + 4-Phospho-L-aspartate | cytosol | 2.7.2.4 | NZ_CP042582_1_4710278_4709094 | -
L-Aspartate-4-semialdehyde:NADP+ oxidoreductase (phosphorylating) | Phosphate + NADP + L-Aspartate4-semialdehyde <-> H+ + NADPH + 4-Phospho-L-aspartate | cytosol | 1.2.1.11 | NZ_CP042582_1_5254700_5253717 | -
L-Homoserine:NAD+ oxidoreductase | H+ + NADH + L-Aspartate4-semialdehyde -> NAD + L-Homoserine | cytosol | 1.1.1.3 | NZ_CP042582_1_2938805_2937600 | -
ATP:L-homoserine O-phosphotransferase | ATP + L-Homoserine -> H+ + ADP + O-Phospho-L-homoserine | cytosol | 2.7.1.39 | NZ_CP042582_1_881494_880535 | -
O-phospho-L-homoserine phosphate-lyase (adding water;L-threonine-forming) | H2O + O-Phospho-L-homoserine <-> Phosphate + L-Threonine | cytosol | 4.2.3.1 | NZ_CP042582_1_872849_874243 | -
L-Homoserine:NADP+ oxidoreductase | H+ + NADPH + L-Aspartate4-semialdehyde -> NADP + L-Homoserine | cytosol | 1.1.1.3 | NZ_CP042582_1_2938805_2937600 | -
O-Phospho-4-hydroxy-L-threonine phospho-lyase (adding water) | H2O + 4-(Phosphonooxy)-threonine <-> Phosphate + 4-Hydroxy-L-threonine | cytosol | 4.2.3.1 | NZ_CP042582_1_872849_874243 | -